Organism: Acidithiobacillus caldus SM-1. Proteins placed by automatic annotation (unreviewed entries).

Sub-pathway: D-ribose 5-phosphate from D-ribulose 5-phosphate (non-oxidative stage)
Step 1 of 1: ribose-5-phosphate isomerase (EC 5.3.1.6). Genes: rpiA (Atc_0645, F9ZME5)
  aldehydo-D-ribose 5-phosphate = D-ribulose 5-phosphate [RHEA:14657]

Sub-pathway: D-glyceraldehyde 3-phosphate and beta-D-fructose 6-phosphate from D-ribose 5-phosphate and D-xylulose 5-phosphate (non-oxidative stage)
Step 2 of 3: transaldolase (EC 2.2.1.2). Genes: tal (Atc_2446, F9ZRS9)
  D-sedoheptulose 7-phosphate + D-glyceraldehyde 3-phosphate = D-erythrose 4-phosphate + beta-D-fructose 6-phosphate [RHEA:17053]

Sub-pathway: D-ribulose 5-phosphate from D-glucose 6-phosphate (oxidative stage)
Step 1 of 3: glucose-6-phosphate dehydrogenase (NADP(+)) (EC 1.1.1.49); glucose-6-phosphate dehydrogenase [NAD(P)(+)] (EC 1.1.1.363). Genes: zwf (Atc_0952, F9ZL33)
  D-glucose 6-phosphate + NADP(+) = 6-phospho-D-glucono-1,5-lactone + NADPH + H(+) [RHEA:15841]
Step 2 of 3: 6-phosphogluconolactonase (EC 3.1.1.31). Genes: pgl (Atc_0250, F9ZQ72)
  6-phospho-D-glucono-1,5-lactone + H2O = 6-phospho-D-gluconate + H(+) [RHEA:12556]

Not placed at a step:
Other members. Genes: Atc_0953 (F9ZL34)

Pathway: pentose phosphate pathway (carbohydrate degradation) in Acidithiobacillus caldus SM-1.
